beta-Alanine metabolism - Anopheles nili
KEGG pathway anil00410
Organism: Anopheles nili (Eukaryotes > Animals > Insects > Diptera)
Derived from the reference map by orthology, which does not show that the pathway is active here.
Only part of this genome's gene assignments is listed here.
Class: Metabolism > Metabolism of other amino acids

Malonate semialdehyde pathway, propanoyl-CoA => acetyl-CoA (module M00013, partly present):
Step 1: Propanoyl-CoA <=> Propenoyl-CoA. Reaction R04432 or R12356.
Step 2: Propenoyl-CoA <=> 3-Hydroxypropionyl-CoA. 3-Hydroxypropionyl-CoA <=> Propenoyl-CoA + H2O (R03045, EC 4.2.1.17). Catalysed by enoyl-CoA hydratase: Echs1 (128730538); enoyl-CoA hydratase / long-chain 3-hydroxyacyl-CoA dehydrogenase: Mtpalpha (128722657).
Step 3: 3-Hydroxypropionyl-CoA <=> 3-Hydroxypropanoate. 3-Hydroxypropanoate + CoA <=> 3-Hydroxypropionyl-CoA + H2O (R03158, EC 3.1.2.4). Catalysed by 3-hydroxyisobutyryl-CoA hydrolase: Hibch (128731046).
Step 4: 3-Hydroxypropanoate <=> 3-Oxopropanoate. Reaction R01608.
Step 5: 3-Oxopropanoate => Acetyl-CoA. 3-Oxopropanoate + CoA + NAD+ <=> Acetyl-CoA + CO2 + NADH + H+ (R00705, EC 1.2.1.18, 1.2.1.27). Catalysed by malonate-semialdehyde dehydrogenase (acetylating) / methylmalonate-semialdehyde dehydrogenase: 128721459. Alternatively: 3-Oxopropanoate + CoA + NADP+ <=> Acetyl-CoA + CO2 + NADPH + H+ (R00706, EC 1.2.1.18). Catalysed by malonate-semialdehyde dehydrogenase (acetylating) / methylmalonate-semialdehyde dehydrogenase: 128721459.

Further reactions:
- beta-Alanine <=> 3-Oxopropanoate. beta-Alanine + 2-Oxoglutarate <=> 3-Oxopropanoate + L-Glutamate (R00908, EC 2.6.1.19). Catalysed by 4-aminobutyrate aminotransferase / (S)-3-amino-2-methylpropionate transaminase: Gabat (128722863).
- Carnosine => beta-Alanine + L-Histidine. Carnosine + H2O <=> beta-Alanine + L-Histidine (R01166, EC 3.4.13.18). Catalysed by cytosolic nonspecific dipeptidase: Cndp2 (128727613).
- L-Aspartate => beta-Alanine. L-Aspartate <=> beta-Alanine + CO2 (R00489, EC 4.1.1.15). Catalysed by glutamate decarboxylase: Gad1 (128723386).
- 5,6-Dihydrouracil <=> Uracil. 5,6-Dihydrouracil + NADP+ <=> Uracil + NADPH + H+ (R00978, EC 1.3.1.2). Catalysed by dihydropyrimidine dehydrogenase (NADP+): su(r) (128728262).
- 3-Ureidopropionate <=> beta-Alanine. 3-Ureidopropionate + H2O <=> beta-Alanine + CO2 + Ammonia (R00905, EC 3.5.1.6). Catalysed by beta-ureidopropionase: 128723402.
- 3-Aminopropanal => beta-Alanine. 3-Aminopropanal + NAD+ + H2O <=> beta-Alanine + NADH + H+ (R00904, EC 1.2.1.3). Catalysed by aldehyde dehydrogenase (NAD+): Aldh (128720977); aldehyde dehydrogenase family 7 member A1: Aldh7A1 (128729241).
- 4-Aminobutyraldehyde => 4-Aminobutanoate. 4-Aminobutyraldehyde + NAD+ + H2O <=> 4-Aminobutanoate + NADH + H+ (R02549, EC 1.2.1.3). Catalysed by aldehyde dehydrogenase (NAD+): Aldh; aldehyde dehydrogenase family 7 member A1: Aldh7A1.
